Lipid IV(A) biosynthesis in Cognatiluteimonas weifangensis

Class: Glycolipid biosynthesis. Proteins placed by automatic annotation (unreviewed entries).

Sub-pathway: lipid IV(A) from (3R)-3-hydroxytetradecanoyl-[acyl-carrier-protein] and UDP-N-acetyl-alpha-D-glucosamine
Step 1 of 6: acyl-[acyl-carrier-protein]--UDP-N-acetylglucosamine O-acyltransferase (EC 2.3.1.129). Genes: lpxA (D0Y53_00090, A0A372DS68)
  a (3R)-hydroxyacyl-[ACP] + UDP-N-acetyl-alpha-D-glucosamine = a UDP-3-O-[(3R)-3-hydroxyacyl]-N-acetyl-alpha-D-glucosamine + holo-[ACP] [RHEA:67812]
Step 2 of 6: UDP-3-O-acyl-N-acetylglucosamine deacetylase (EC 3.5.1.108). Genes: lpxC (D0Y53_01685, A0A372DSH6)
  a UDP-3-O-[(3R)-3-hydroxyacyl]-N-acetyl-alpha-D-glucosamine + H2O = a UDP-3-O-[(3R)-3-hydroxyacyl]-alpha-D-glucosamine + acetate [RHEA:67816]
Step 4 of 6: UDP-2,3-diacylglucosamine diphosphatase (EC 3.6.1.54). Genes: lpxH (D0Y53_10585, A0A372DIL2)
  UDP-2-N,3-O-bis[(3R)-3-hydroxytetradecanoyl]-alpha-D-glucosamine + H2O = 2-N,3-O-bis[(3R)-3-hydroxytetradecanoyl]-alpha-D-glucosaminyl 1-phosphate + UMP + 2 H(+) [RHEA:25213]
Step 6 of 6: tetraacyldisaccharide 4'-kinase (EC 2.7.1.130). Genes: lpxK (D0Y53_04975, A0A372DNE5)
  a lipid A disaccharide + ATP = a lipid IVA + ADP + H(+) [RHEA:67840]
